IMP biosynthesis via salvage pathway in Candidatus Weimeria bifida

Class: Purine metabolism. Proteins placed by automatic annotation (unreviewed entries).

Sub-pathway: IMP from hypoxanthine
Step 1 of 1: hypoxanthine phosphoribosyltransferase (EC 2.4.2.8). Genes: hpt (FRC54_03380, A0A6N7IYK3)
  GMP + diphosphate = guanine + 5-phospho-alpha-D-ribose 1-diphosphate [RHEA:25424]
  IMP + diphosphate = hypoxanthine + 5-phospho-alpha-D-ribose 1-diphosphate [RHEA:17973]
